MapMan bin: Amino acid metabolism > biosynthesis > shikimate family
Species: Magnolia biondii
Database: MapMan bin assignment (PLAZA 5.0)
Identifier: 4.1.5
Parent bin: Amino acid metabolism > biosynthesis
Child terms with annotated genes: Amino acid metabolism > biosynthesis > shikimate family > shikimate pathway (9); Amino acid metabolism > biosynthesis > shikimate family > phenylalanine and tyrosine (14); Amino acid metabolism > biosynthesis > shikimate family > tryptophan (17)

Amino acid metabolism > biosynthesis > shikimate family > shikimate pathway (9):
MBI02_g18924_MAGBIO, MBI02_g27970_MAGBIO, MBI02_g43493_MAGBIO, MBI04_g30227_MAGBIO, MBI05_g00332_MAGBIO, MBI05_g10090_MAGBIO, MBI05_g23388_MAGBIO, MBI05_g44263_MAGBIO, MBI10_g04889_MAGBIO

Amino acid metabolism > biosynthesis > shikimate family > phenylalanine and tyrosine (14):
- MBI07_g03172_MAGBIO
- MBI12_g31184_MAGBIO
- MBI17_g11083_MAGBIO
- MBI18_g28940_MAGBIO
- MBI19_g41017_MAGBIO
- MBI04_g37681_MAGBIO
- MBI18_g03883_MAGBIO
- MBI15_g28863_MAGBIO
- MBI06_g26008_MAGBIO
- MBI04_g32785_MAGBIO
- MBI05_g17779_MAGBIO
- MBI03_g34596_MAGBIO
- MBI15_g19323_MAGBIO
- MBI14_g09681_MAGBIO

Amino acid metabolism > biosynthesis > shikimate family > tryptophan (17):
MBI02_g15266_MAGBIO MBI02_g17148_MAGBIO MBI02_g17816_MAGBIO MBI04_g08413_MAGBIO MBI05_g14244_MAGBIO MBI06_g10737_MAGBIO MBI06_g16692_MAGBIO MBI10_g27994_MAGBIO MBI10_g40111_MAGBIO MBI11_g46356_MAGBIO MBI14_g22162_MAGBIO MBI14_g24035_MAGBIO MBI15_g19751_MAGBIO MBI16_g01186_MAGBIO MBI16_g39220_MAGBIO MBI17_g17188_MAGBIO MBI19_g36756_MAGBIO
